Pathway: Galactose metabolism - Kitasatospora hibisci
KEGG pathway knb00052
Organism: Kitasatospora hibisci (Prokaryotes > Bacteria > Actinomycetota > Kitasatospora)
The steps and any description are KEGG's general ones. This genome's genes are matched to them by orthology.
Only part of this genome's gene assignments is listed here.
Class: Metabolism > Carbohydrate metabolism

[Galactose degradation, Leloir pathway, galactose => alpha-D-glucose-1P (module M00632, complete in this genome)]
1) D-Galactose => alpha-D-Galactose. Reaction R10619.
2) alpha-D-Galactose => alpha-D-Galactose 1-phosphate. ATP + alpha-D-Galactose <=> ADP + alpha-D-Galactose 1-phosphate (R01092, EC 2.7.1.6). Catalysed by galactokinase: galK (ACF9IK_29405).
3) alpha-D-Galactose 1-phosphate + UDP-glucose <=> UDP-alpha-D-galactose + D-Glucose 1-phosphate. UDP-glucose + alpha-D-Galactose 1-phosphate <=> D-Glucose 1-phosphate + UDP-alpha-D-galactose (R00955, EC 2.7.7.12). Catalysed by UDPglucose--hexose-1-phosphate uridylyltransferase: galT (ACF9IK_29400).
4) UDP-alpha-D-galactose <=> UDP-glucose. Reaction R00291.

[Further reactions]
  alpha-D-Glucose <=> alpha-D-Glucose 6-phosphate. ATP + alpha-D-Glucose <=> ADP + alpha-D-Glucose 6-phosphate (R01786, EC 2.7.1.2). Catalysed by glucokinase: ACF9IK_02575, ACF9IK_25990.
  Galactan => D-Galactose. Galactan + H2O <=> D-Galactose + Galactan (R01105, EC 3.2.1.23). Catalysed by beta-galactosidase: ACF9IK_05385.
  alpha-D-Galactosyl-(1->3)-1D-myo-inositol <=> D-Galactose + myo-Inositol. alpha-D-Galactosyl-(1->3)-1D-myo-inositol + H2O <=> myo-Inositol + D-Galactose (R01194, EC 3.2.1.22). Catalysed by alpha-galactosidase: ACF9IK_02630.
  Raffinose => Sucrose. Raffinose + H2O <=> D-Galactose + Sucrose (R01103, EC 3.2.1.22). Catalysed by alpha-galactosidase: ACF9IK_02630.
  Melibiose => D-Galactose + D-Glucose. Melibiose + H2O <=> D-Galactose + D-Glucose (R01101, EC 3.2.1.22). Catalysed by alpha-galactosidase: ACF9IK_02630.
  Stachyose => D-Galactose + Raffinose. Stachyose + H2O <=> Raffinose + D-Galactose (R03634, EC 3.2.1.22). Catalysed by alpha-galactosidase: ACF9IK_02630.
  D-Gal alpha 1->6D-Gal alpha 1->6D-Glucose => Melibiose + D-Galactose. D-Gal alpha 1->6D-Gal alpha 1->6D-Glucose + H2O <=> D-Galactose + Melibiose (R05549, EC 3.2.1.22). Catalysed by alpha-galactosidase: ACF9IK_02630.
  D-Glucose 1-phosphate <=> UDP-glucose. UTP + D-Glucose 1-phosphate <=> Diphosphate + UDP-glucose (R00289, EC 2.7.7.9). Catalysed by UTP--glucose-1-phosphate uridylyltransferase: galU (ACF9IK_14815).
  D-Glucose 1-phosphate <=> alpha-D-Glucose 6-phosphate (R00959, EC 5.4.2.2). Catalysed by phosphoglucomutase: pgm (ACF9IK_02725).
  3-beta-D-Galactosyl-sn-glycerol <=> Glycerol + D-Galactose. 3-beta-D-Galactosyl-sn-glycerol + H2O <=> D-Galactose + Glycerol (R01104, EC 3.2.1.22). Catalysed by alpha-galactosidase: ACF9IK_02630.
  Epimelibiose <=> D-Mannose + D-Galactose. Epimelibiose + H2O <=> D-Mannose + D-Galactose (R01329, EC 3.2.1.22). Catalysed by alpha-galactosidase: ACF9IK_02630.
  Melibiitol <=> D-Sorbitol + D-Galactose. Melibiitol + H2O <=> D-Sorbitol + D-Galactose (R02926, EC 3.2.1.22). Catalysed by alpha-galactosidase: ACF9IK_02630.

[Modules complete in this genome]
  Galactose degradation, Leloir pathway, galactose => alpha-D-glucose-1P (M00632)
  UDP-Gal biosynthesis, Gal => UDP-Gal (M00554)
